Tricarboxylic acid cycle in Geoalkalibacter ferrihydriticus DSM 17813

Class: Carbohydrate metabolism. Proteins placed by automatic annotation (unreviewed entries).

Sub-pathway: (S)-malate from fumarate
Step 1 of 1: fumarate hydratase (EC 4.2.1.2). Genes: aspA (GFER_02645, A0A0C2HRZ6)
  (S)-malate = fumarate + H2O [RHEA:12460]

Sub-pathway: isocitrate from oxaloacetate
Step 2 of 2: aconitate hydratase (EC 4.2.1.3). Genes: acnA (GFER_07010, A0A0C2DTR7)
  citrate = D-threo-isocitrate [RHEA:10336]
Step 2 of 2: aconitate hydratase (EC 4.2.1.3); 2-methylisocitrate dehydratase (EC 4.2.1.99). Genes: GFER_07580 (A0A0C2EE97)
  citrate = D-threo-isocitrate [RHEA:10336]
  (2S,3R)-3-hydroxybutane-1,2,3-tricarboxylate = 2-methyl-cis-aconitate + H2O [RHEA:17941]

Sub-pathway: succinate from succinyl-CoA (ligase route)
Step 1 of 1: succinate--CoA ligase (ADP-forming) (EC 6.2.1.5); succinate--CoA ligase (GDP-forming) (EC 6.2.1.4). Genes: sucC (GFER_15275, A0A0C2DQJ5), sucD (GFER_15270, A0A0C2EAU5)
  succinate + ATP + CoA = succinyl-CoA + ADP + phosphate [RHEA:17661]
  GTP + succinate + CoA = succinyl-CoA + GDP + phosphate [RHEA:22120]

Not placed at a step:
Other members. Genes: GFER_09140 (A0A0C2ECS8)
